Iron uptake and transport in root vascular system

Organism: Coffea canephora
Source: Plant Reactome R-CCN-9025727; GO: iron ion transport (GO:0006826)

Inferred computationally, by protein orthology, from the curated rice pathway; names of forms and residue numbers follow that pathway's proteins.

Part of: Response to iron deficiency

Steps (the source gives no order; links and order are inferred where one step's product is used by another), forming a cycle whose starting point here is arbitrary:

1. Fe(III)-DMA influx through YSL15 membrane transporter
Inputs: Fe(III)-DMA [extracellular region]
Outputs: Fe(III)-DMA [cytosol]
Where:
  Fe(III)-DMA = complex of 2'-deoxymugineic acid, Fe3+
Leads to: step 2

2. Export of Fe(III)-DMA from xylem cell to extracellular space
Inputs: Fe(III)-DMA [cytosol]
Outputs: Fe(III)-DMA [extracellular region]
Leads to: step 1, step 3, step 4

3. Fe(III)-DMA influx through YSL16 membrane transporter
Inputs: Fe(III)-DMA [extracellular region]
Outputs: Fe(III)-DMA [cytosol]
Catalysed by: Homologues of YSL15 [plasma membrane], iron chelate transmembrane transporter activity
Where:
  Homologues of YSL15 = any of GSCOC_T00029241001, GSCOC_T00019917001, GSCOC_T00035641001
Leads to: step 2

4. Import of Fe(III)-DMA from extracellular space to phloem cell
Inputs: Fe(III)-DMA [extracellular region]
Outputs: Fe(III)-DMA [cytosol]
Leads to: step 2

5. Export of Fe(II)-NA from xylem cell to extracellular space
Inputs: Fe(II)-NA [cytosol]
Outputs: Fe(II)-NA [extracellular region]
Where:
  Fe(II)-NA = complex of nicotianamine, Fe2+
  nicotianamine = (S,S,S)-nicotianamine
Leads to: step 6

6. Import of Fe(II)-NA from extracelluar space to phloem cell
Inputs: Fe(II)-NA [extracellular region]
Outputs: Fe(II)-NA [cytosol]
Catalysed by: Homologues of YSL15 [plasma membrane], iron-nicotianamine transmembrane transporter activity
Leads to: step 5

7. DMA efflux mediated by TOM1
Inputs: 2'-deoxymugineic acid [cytosol]
Outputs: 2'-deoxymugineic acid [extracellular region]
Catalysed by: Homologues of TOM2 [plasma membrane], transmembrane transporter activity
Where:
  Homologues of TOM2 = any of GSCOC_T00001506001, GSCOC_T00023832001, GSCOC_T00034062001

8. Fe(II) influx through IRT1 membrane transporter
Inputs: Fe2+ [extracellular region]
Outputs: Fe2+ [cytosol]

9. Fe(II) influx through IRT2 membrane transporter
Inputs: Fe2+ [extracellular region]
Outputs: Fe2+ [cytosol]
Catalysed by: GSCOC_T00005139001 [plasma membrane], zinc ion transmembrane transporter activity

10. Fe(II) influx through NRAMP1 membrane transporter
Inputs: Fe2+ [extracellular region]
Outputs: Fe2+ [cytosol]
Catalysed by: Homologues of NRAMP1 [plasma membrane], iron ion transmembrane transporter activity
Where:
  Homologues of NRAMP1 = any of GSCOC_T00031948001, GSCOC_T00031945001, GSCOC_T00031942001

11. Export of Fe(II) from xylem cell to extracellular space
Inputs: Fe2+ [cytosol]
Outputs: Fe2+ [extracellular region]

12. Import of Fe(II) from extracellular space to phloem cell
Inputs: Fe2+ [extracellular region]
Outputs: Fe2+ [cytosol]
Catalysed by: GSCOC_T00005139001 [plasma membrane], zinc ion transmembrane transporter activity

13. DMA efflux mediated by TOM2
Inputs: 2'-deoxymugineic acid [cytosol]
Outputs: 2'-deoxymugineic acid [extracellular region]
Catalysed by: Homologues of TOM2 [plasma membrane], transmembrane transporter activity

Members (10): GSCOC_T00001506001, GSCOC_T00005139001, GSCOC_T00019917001, GSCOC_T00023832001, GSCOC_T00029241001, GSCOC_T00031942001, GSCOC_T00031945001, GSCOC_T00031948001, GSCOC_T00034062001, GSCOC_T00035641001